Glycerol degradation via glycerol kinase pathway in Photobacterium lipolyticum

Class: Polyol metabolism. Proteins placed by automatic annotation (unreviewed entries).

Sub-pathway: sn-glycerol 3-phosphate from glycerol
Step 1 of 1: glycerol kinase (EC 2.7.1.30). Genes: glpK (C9I89_11335, A0A2T3MY51)
  glycerol + ATP = sn-glycerol 3-phosphate + ADP + H(+) [RHEA:21644]

Sub-pathway: glycerone phosphate from sn-glycerol 3-phosphate (anaerobic route)
Step 1 of 1: glycerol-3-phosphate dehydrogenase (EC 1.1.5.3). Genes: glpB (C9I89_07990, A0A2T3N0C1)
  a quinone + sn-glycerol 3-phosphate = dihydroxyacetone phosphate + a quinol [RHEA:18977]
